Tetrahydrofolate interconversion in Arthrobacter glacialis

Class: One-carbon metabolism. Proteins placed by automatic annotation (unreviewed entries).

Member: glycine hydroxymethyltransferase (EC 2.1.2.1). Genes: glyA (CVS27_05615, A0A2S3ZZQ2), glyA (CVS27_02500, A0A2S4A0M4)
  (6R)-5,10-methylene-5,6,7,8-tetrahydrofolate + glycine + H2O = (6S)-5,6,7,8-tetrahydrofolate + L-serine [RHEA:15481]
Member: methylenetetrahydrofolate reductase (NADH) (EC 1.5.1.54); methylenetetrahydrofolate reductase [NAD(P)H] (EC 1.5.1.20). Genes: CVS27_17990 (A0A2S3ZT80), CVS27_09755 (A0A2S3ZXH1)
  (6S)-5-methyl-5,6,7,8-tetrahydrofolate + NAD(+) = (6R)-5,10-methylene-5,6,7,8-tetrahydrofolate + NADH + H(+) [RHEA:19821]
Member: methylenetetrahydrofolate dehydrogenase (NADP(+)) (EC 1.5.1.5); methenyltetrahydrofolate cyclohydrolase (EC 3.5.4.9). Genes: folD (CVS27_02505, A0A2S3ZZX1)
  (6R)-5,10-methylene-5,6,7,8-tetrahydrofolate + NADP(+) = (6R)-5,10-methenyltetrahydrofolate + NADPH [RHEA:22812]
  (6R)-5,10-methenyltetrahydrofolate + H2O = (6R)-10-formyltetrahydrofolate + H(+) [RHEA:23700]
